Cysteine biosynthesis in Gemella haemolysans NCTC10459

Genome GCF_900638055.1 (Bacilli); 2 of 8 orthologous groups present.

- CysE, Serine acetyltransferase (COG1045; EC 2.3.1.30): EL214_RS01020 (WP_004263635.1, 179 aa)
- CysK, Cysteine synthase (COG0031; EC 2.5.1.47): EL214_RS01015 (WP_004263554.1, 302 aa)
Not found in this genome: CysN (COG2895), MET3 (COG2046), CysC (COG0529), CysH (COG0175), CysJ (COG0369), CysI (COG0155)
